methylerythritol phosphate pathway II in Saccharina latissima
Subsystem of 16bestgem Saccharina latissima FEMALE, a genome-scale metabolic model of Saccharina latissima. It holds 9 reactions and 14 genes.

1. CTP: 2-C-Methyl-D-erythritol 4-phosphate cytidylyltransferase
   H+ + 2-C-methyl-D-erythritol 4-phosphate + CTP → 4-(cytidine 5'-diphospho)-2-C-methyl-D-erythritol + diphosphate  (cytosol)
   Genes: S_latissima_F_contig68_14604_1

2. ATP: 4-(Cytidine 5'-diphospho)-2-C-methyl-D-erythritol
   4-(cytidine 5'-diphospho)-2-C-methyl-D-erythritol + ATP → H+ + 2-phospho-4-(cytidine 5'-diphospho)-2-C-methyl-D-erythritol + ADP  (cytosol)
   Genes: S_latissima_F_contig602_13848_1

3. 2-Phospho-4-(cytidine 5'-diphospho)-2-C-methyl-D-erythritol
   2-phospho-4-(cytidine 5'-diphospho)-2-C-methyl-D-erythritol → 2-C-methyl-D-erythritol-2,4-cyclodiphosphate + CMP  (cytosol)
   Genes: S_latissima_F_contig1287_2162_1

4. 4-hydroxy-3-methylbut-2-en-1-yl diphosphate synthase
   2-C-methyl-D-erythritol-2,4-cyclodiphosphate + 2 a reduced ferredoxin [iron-sulfur] cluster + H+ → (E)-4-hydroxy-3-methylbut-2-en-1-yl diphosphate + 2 an oxidized ferredoxin [iron-sulfur] cluster + H2O  (cytosol)
   Genes: (S_latissima_F_contig42_11434_1) or (S_latissima_F_contig135_2592_1) or (S_latissima_F_contig229_7080_1)

5. isopentenyl-diphosphate:NAD(P)+ oxidoreductase
   (E)-4-hydroxy-3-methylbut-2-en-1-yl diphosphate + 2 a reduced ferredoxin [iron-sulfur] cluster + 2 H+ → H2O + 3-methylbut-3-en-1-yl diphosphate + 2 an oxidized ferredoxin [iron-sulfur] cluster  (cytosol)
   Genes: (S_latissima_F_contig229_7080_1) or (S_latissima_F_contig1170_1343_1) or (S_latissima_F_contig3024_9322_1)

6. Isopentenyl-diphosphate delta3-delta2-isomerase
   3-methylbut-3-en-1-yl diphosphate ⇌ prenyl diphosphate  (cytosol)
   Genes: (S_latissima_F_contig275_8566_1) or (S_latissima_F_contig413_11363_1) or (S_latissima_F_contig130_2265_1)

7. dimethyallyl diphosphate:NADP+ oxidoreductase
   (E)-4-hydroxy-3-methylbut-2-en-1-yl diphosphate + 2 a reduced ferredoxin [iron-sulfur] cluster + 2 H+ → prenyl diphosphate + 2 an oxidized ferredoxin [iron-sulfur] cluster + H2O  (cytosol)
   Genes: (S_latissima_F_contig229_7080_1) or (S_latissima_F_contig1170_1343_1) or (S_latissima_F_contig3024_9322_1)

8. 1-Deoxy-D-xylulose-5-phosphate isomeroreductase
   2-C-methyl-D-erythritol 4-phosphate + NADP+ ⇌ 1-deoxy-D-xylulose 5-phosphate + NADPH + H+  (cytosol)
   Genes: S_latissima_F_contig1363_2690_1

9. 1-Deoxy-D-xylulose-5-phosphate pyruvate-lyase (carboxylating)
   H+ + pyruvate + D-glyceraldehyde 3-phosphate → 1-deoxy-D-xylulose 5-phosphate + CO2  (cytosol)
   Genes: (S_latissima_F_contig10_29_1) or (S_latissima_F_contig281_8748_1)